MapMan bin: Lipid metabolism > lipid degradation > fatty acid degradation > auxiliary degradation activities > dienoyl-CoA isomerase
Species: Triticum aestivum
Database: MapMan bin assignment (PLAZA 5.0)
Identifier: 5.7.3.5.2
Parent bin: Lipid metabolism > lipid degradation > fatty acid degradation > auxiliary degradation activities

Genes assigned to this bin (5):
- LOC123063160 (delta(3,5)-Delta(2,4)-dienoyl-CoA isomerase, peroxisomal)
- LOC123063162 (delta(3,5)-Delta(2,4)-dienoyl-CoA isomerase, peroxisomal)
- LOC123072066 (delta(3,5)-Delta(2,4)-dienoyl-CoA isomerase, peroxisomal)
- LOC123080349 (delta(3,5)-Delta(2,4)-dienoyl-CoA isomerase, peroxisomal)
- LOC123080350 (delta(3,5)-Delta(2,4)-dienoyl-CoA isomerase, peroxisomal)
